UDP-N-acetyl-alpha-D-glucosamine biosynthesis in Limoniibacter endophyticus

Class: Nucleotide-sugar biosynthesis. Proteins placed by automatic annotation (unreviewed entries).

Sub-pathway: UDP-N-acetyl-alpha-D-glucosamine from N-acetyl-alpha-D-glucosamine 1-phosphate
Step 1 of 1: UDP-N-acetylglucosamine diphosphorylase (EC 2.7.7.23); glucosamine-1-phosphate N-acetyltransferase (EC 2.3.1.157). Genes: glmU (GCM10010136_02580, A0A8J3GEQ1)
  N-acetyl-alpha-D-glucosamine 1-phosphate + UTP + H(+) = UDP-N-acetyl-alpha-D-glucosamine + diphosphate [RHEA:13509]
  alpha-D-glucosamine 1-phosphate + acetyl-CoA = N-acetyl-alpha-D-glucosamine 1-phosphate + CoA + H(+) [RHEA:13725]
